Streptomycin biosynthesis - Pseudoduganella umbonata
KEGG pathway mum00521
Organism: Pseudoduganella umbonata (Prokaryotes > Bacteria > Betaproteobacteria > Pseudoduganella)
The steps and any description are KEGG's general ones. This genome's genes are matched to them by orthology.
Class: Metabolism > Biosynthesis of other secondary metabolites

[dTDP-L-Rha biosynthesis, Glc-1P => dTDP-L-Rha (module M00793, complete in this genome)]
Step 1: D-Glucose 1-phosphate => dTDP-glucose. dTTP + D-Glucose 1-phosphate <=> Diphosphate + dTDP-glucose (R02328, EC 2.7.7.24). Catalysed by glucose-1-phosphate thymidylyltransferase: rfbA (FCL38_28240).
Step 2: dTDP-glucose => dTDP-4-oxo-6-deoxy-D-glucose. dTDP-glucose <=> dTDP-4-oxo-6-deoxy-D-glucose + H2O (R06513, EC 4.2.1.46). Catalysed by dTDP-glucose 4,6-dehydratase: rfbB (FCL38_28245).
Step 3: dTDP-4-oxo-6-deoxy-D-glucose <=> dTDP-4-dehydro-beta-L-rhamnose (R06514, EC 5.1.3.13). Catalysed by dTDP-4-dehydrorhamnose 3,5-epimerase: rfbC (FCL38_28235).
Step 4: dTDP-4-dehydro-beta-L-rhamnose => dTDP-L-rhamnose. dTDP-L-rhamnose + NADP+ <=> dTDP-4-dehydro-beta-L-rhamnose + NADPH + H+ (R02777, EC 1.1.1.133). Catalysed by dTDP-4-dehydrorhamnose reductase: rfbD (FCL38_28230).

[Further reactions]
D-Glucose 1-phosphate <=> D-Glucose 6-phosphate (R08639, EC 5.4.2.2). Catalysed by phosphoglucomutase: FCL38_14975; phosphomannomutase / phosphoglucomutase: FCL38_16195.
1D-myo-Inositol 3-phosphate => myo-Inositol. 1D-myo-Inositol 3-phosphate + H2O <=> myo-Inositol + Orthophosphate (R01187, EC 3.1.3.25). Catalysed by myo-inositol-1(or 4)-monophosphatase: FCL38_29510.
D-Glucose => D-Glucose 6-phosphate. ATP + D-Glucose <=> ADP + D-Glucose 6-phosphate (R00299, EC 2.7.1.2). Catalysed by glucokinase: FCL38_08310, FCL38_14945, FCL38_26470.

[Other genes on the map]
FCL38_03775: glycosyl hydrolase family protein
FCL38_23960: NAD-dependent epimerase/dehydratase family protein

[Modules complete in this genome]
dTDP-L-Rha biosynthesis, Glc-1P => dTDP-L-Rha (M00793)
